One subsystem of AGORA2 Lachnospiraceae nov ERR1203972, a genome-scale metabolic model of Lachnospiraceae nov ERR1203972, version 2.01: 18 reactions and 14 genes.
Reactions are grouped by the subsystem they have in other AGORA2 strains.

reaction | equation | compartment | EC | gene rule | PMID
Meso-diaminopimelate D-dehydrogenase | meso-2,6-Diaminoheptanedioate + Water + Nicotinamide adenine dinucleotide phosphate <-> proton + L-2-Amino-6-oxopimelate + Nicotinamide adenine dinucleotide phosphate - reduced + Ammonium | cytoplasm | 1.4.1.16 | ERR1203972.contigs.RAST.CDS.1210 | -
dihydropteroate synthase | 2-Amino-4-hydroxy-6-hydroxymethyl-7,8-dihydropteridine + 4-Aminobenzoate -> Dihydropteroate + Water | cytoplasm | 2.5.1.15 | ERR1203972.contigs.RAST.CDS.218 | -
dihydrofolate synthase | ATP + Dihydropteroate + L-glutamate -> ADP + 7,8-Dihydrofolate + proton + hydrogenphosphate | cytoplasm | 6.3.2.12 | ERR1203972.contigs.RAST.CDS.216 and ERR1203972.contigs.RAST.CDS.216 | -
dihydrofolate reductase | 7,8-Dihydrofolate + Nicotinamide adenine dinucleotide phosphate <-> Folate + Nicotinamide adenine dinucleotide phosphate - reduced | cytoplasm | 1.5.1.3 | ERR1203972.contigs.RAST.CDS.2160 or ERR1203972.contigs.RAST.CDS.2157 or ERR1203972.contigs.RAST.CDS.732 or ERR1203972.contigs.RAST.CDS.819 | -
Dihydrofolate Reductase | 7,8-Dihydrofolate + proton + Nicotinamide adenine dinucleotide phosphate - reduced <-> Nicotinamide adenine dinucleotide phosphate + 5,6,7,8-Tetrahydrofolate | cytoplasm | 1.5.1.3 | ERR1203972.contigs.RAST.CDS.732 or ERR1203972.contigs.RAST.CDS.2157 or ERR1203972.contigs.RAST.CDS.2160 or ERR1203972.contigs.RAST.CDS.819 | -
TetrahydrofolateL-glutamate gamma-ligase (ADP-forming) | ATP + L-glutamate + 5,6,7,8-Tetrahydrofolate -> ADP + proton + hydrogenphosphate + Tetrahydrofolyl-[Glu](2) | cytoplasm | 6.3.2.17 | ERR1203972.contigs.RAST.CDS.216 and ERR1203972.contigs.RAST.CDS.216 | -
Formate-Tetrahydrofolate Ligase | ATP + Formate + 5,6,7,8-Tetrahydrofolate -> 10-Formyltetrahydrofolate + ADP + hydrogenphosphate | cytoplasm | 6.3.2.17 | ERR1203972.contigs.RAST.CDS.1834 | -
Folylpolyglutamate Synthetase (10Fthf) | 10-Formyltetrahydrofolate + ATP + 4 L-glutamate -> 10-formyltetrahydrofolate-[Glu](5) + ADP + 3 Water + proton + hydrogenphosphate | cytoplasm | 6.3.2.17 | ERR1203972.contigs.RAST.CDS.216 and ERR1203972.contigs.RAST.CDS.216 | -
Methenyltetrahydrofolate Cyclohydrolase | Water + 5,10-Methenyltetrahydrofolate <-> 10-Formyltetrahydrofolate + proton | cytoplasm | 3.5.4.9 | ERR1203972.contigs.RAST.CDS.1834 or (ERR1203972.contigs.RAST.CDS.1833 and ERR1203972.contigs.RAST.CDS.1833) | -
5-Formethyltetrahydrofolate Cyclo-Ligase | 5-formyltetrahydrofolate(2-) + ATP -> ADP + 5,10-Methenyltetrahydrofolate + hydrogenphosphate | cytoplasm | 6.3.3.2 | ERR1203972.contigs.RAST.CDS.1698 | -
Methylenetetrahydrofolate Dehydrogenase (NADP) | 5,10-Methylenetetrahydrofolate + Nicotinamide adenine dinucleotide phosphate <-> 5,10-Methenyltetrahydrofolate + Nicotinamide adenine dinucleotide phosphate - reduced | cytoplasm | 1.5.1.5 | ERR1203972.contigs.RAST.CDS.1833 and ERR1203972.contigs.RAST.CDS.1833 | -
2-amino-4-hydroxy-6-hydroxymethyldihydropteridine diphosphokinase | 2-Amino-4-hydroxy-6-hydroxymethyl-7,8-dihydropteridine + ATP -> 2-Amino-4-hydroxy-6-hydroxymethyl-7,8-dihydropteridine diphosphate + AMP + proton | cytoplasm | 2.7.6.3 | ERR1203972.contigs.RAST.CDS.219 | -
dihydropteroate synthase | 2-Amino-4-hydroxy-6-hydroxymethyl-7,8-dihydropteridine diphosphate + 4-Aminobenzoate -> Dihydropteroate + Diphosphate | cytoplasm | 2.5.1.15 | ERR1203972.contigs.RAST.CDS.218 | -
methylenetetrahydrofolate reductase NADPH2 | 5-Methyltetrahydrofolate + Nicotinamide adenine dinucleotide phosphate <-> 2 proton + 5,10-Methylenetetrahydrofolate + Nicotinamide adenine dinucleotide phosphate - reduced | cytoplasm | 1.5.1.20 | ERR1203972.contigs.RAST.CDS.1919 | -
GTP 7, 8-8, 9-Dihydrolase | GTP + Water -> Formamidopyrimidine nucleoside triphosphate | cytoplasm | 3.5.4.16 | ERR1203972.contigs.RAST.CDS.217 or ERR1203972.contigs.RAST.CDS.1992 | -
Formamidopyrimidine Nucleoside Triphosphate 7, 8-8, 9-Dihydrolase | Formamidopyrimidine nucleoside triphosphate + Water -> 2,5-Diaminopyrimidine nucleoside triphosphate + Formate + proton | cytoplasm | 3.5.4.16 | ERR1203972.contigs.RAST.CDS.217 or ERR1203972.contigs.RAST.CDS.1992 | -
GTP 7, 8-8, 9-Dihydrolase | 2,5-Diaminopyrimidine nucleoside triphosphate -> 2,5-Diamino-6-(5-triphosphoryl-3,4-trihydroxy-2-oxopentyl)- amino-4-oxopyrimidine | cytoplasm | 3.5.4.16 | ERR1203972.contigs.RAST.CDS.217 or ERR1203972.contigs.RAST.CDS.1992 | -
2-Amino-4-Hydroxy-6- (Erythro-1, 2, 3-Trihydroxypropyl) Dihydropteridine Triphosphate 7, 8-8, 9-Dihydrolase | 7,8-dihydroneopterin 3-triphosphate(4-) + Water -> 2,5-Diamino-6-(5-triphosphoryl-3,4-trihydroxy-2-oxopentyl)- amino-4-oxopyrimidine | cytoplasm | 3.5.4.16 | ERR1203972.contigs.RAST.CDS.1992 or ERR1203972.contigs.RAST.CDS.217 | -

Genes: ERR1203972.contigs.RAST.CDS.1210, ERR1203972.contigs.RAST.CDS.2160, ERR1203972.contigs.RAST.CDS.2157, ERR1203972.contigs.RAST.CDS.732, ERR1203972.contigs.RAST.CDS.819, ERR1203972.contigs.RAST.CDS.216, ERR1203972.contigs.RAST.CDS.218, ERR1203972.contigs.RAST.CDS.1698, ERR1203972.contigs.RAST.CDS.1834, ERR1203972.contigs.RAST.CDS.219, ERR1203972.contigs.RAST.CDS.1919, ERR1203972.contigs.RAST.CDS.1833, ERR1203972.contigs.RAST.CDS.217, ERR1203972.contigs.RAST.CDS.1992

Subsystem: Folate metabolism